Thiosulfate disproportionation III (rhodanese)

Organism: Lathyrus sativus
Source: Plant Reactome R-LST-1119581; GO: sulfur compound metabolic process (GO:0006790)

Inferred computationally, by protein orthology, from the curated rice pathway; names of forms and residue numbers follow that pathway's proteins.

Part of: Inorganic nutrients metabolism

Steps:

1. thiosulfate+hydrogen cyanide->sulfite+thiocyanate
Equation: HCN + thiosulfate => H2SO3 + thiocyanate
Takes place in: cytosol
Enzyme or catalyst: gene-LATHSAT_LOCUS4227, thiosulfate-cyanide sulfurtransferase activity (EC 2.8.1.1)
Where:
  HCN = hydrogen cyanide
  H2SO3 = sulfurous acid

Participating genes (1): gene-LATHSAT_LOCUS4227